MapMan bin: Protein homeostasis > ubiquitin-proteasome system > ubiquitin-fold protein conjugation > Cullin-based ubiquitylation complexes > CUL3-BTB E3 ubiquitin ligase complexes > BTB/POZ substrate adaptor activities > substrate adaptor (BPM)
Species: Malus domestica
Database: MapMan bin assignment (PLAZA 5.0)
Identifier: 19.2.2.8.2.2.6
Parent bin: Protein homeostasis > ubiquitin-proteasome system > ubiquitin-fold protein conjugation > Cullin-based ubiquitylation complexes > CUL3-BTB E3 ubiquitin ligase complexes > BTB/POZ substrate adaptor activities

Genes assigned to this bin (8):
MD01G1139500, MD03G1269700, MD07G1203900, MD11G1290500, MD12G1010200, MD13G1181000, MD14G1007300, MD16G1181700
